Selenocysteinyl-tRNA(Sec) biosynthesis in Tessaracoccus flavescens

Class: Aminoacyl-tRNA biosynthesis. Proteins placed by automatic annotation (unreviewed entries).

Sub-pathway: L-seryl-tRNA(Sec) from L-serine and tRNA(Sec)
Step 1 of 1: serine--tRNA ligase (EC 6.1.1.11). Genes: serS (BW733_06315, A0A1Q2CWK4)
  tRNA(Sec) + L-serine + ATP = L-seryl-tRNA(Sec) + AMP + diphosphate + H(+) [RHEA:42580]
  tRNA(Ser) + L-serine + ATP = L-seryl-tRNA(Ser) + AMP + diphosphate + H(+) [RHEA:12292]
